Coronary Artery Disease, Autosomal Dominant 1
Mus musculus, Rat Genome Database disease ontology annotations

Identifier: DOID:9007440
Synonyms: ADCAD1; CORONARY ARTERY DISEASE/MYOCARDIAL INFARCTION; Coronary Artery Disease With Myocardial Infarction; MEF2A-RELATED DISORDER
Parent terms: is a coronary artery disease; is a myocardial infarction
Evidence codes: ISO sequence orthology

Genes annotated directly (1):
- Mef2a (myocyte enhancer factor 2A): ISO from CTD; ISO from OMIM; ISO from ClinVar PMID:15496429
